MapMan bin: Protein biosynthesis > ribosome biogenesis > small ribosomal subunit (SSU) > SSU processome > pre-40S ribosomal subunit nuclear assembly > assembly factor (UTP14)
Species: Marchantia polymorpha
Database: MapMan bin assignment (MapMan store resource 538)
Identifier: 17.1.3.2.1.11
Parent bin: Protein biosynthesis > ribosome biogenesis > small ribosomal subunit (SSU) > SSU processome > pre-40S ribosomal subunit nuclear assembly

Genes assigned to this bin (1):
- mapoly0012s0035
